AGORA2 Bacillus megaterium NCT 2: Nucleotide interconversion
Organism: Bacillus megaterium NCT 2
62 reactions and 40 genes.

reaction | equation | compartment | EC | gene rule | PMID
2,3-Cyclic UMP 3-nucleotidohydrolase | 2,3-cyclic UMP(1-) + H2O → 3-UMP(2-) + H+ | cytosol | 3.1.4.16 | OEA_RS14175 | -
2,3-Cyclic CMP 3-nucleotidohydrolase | 2,3-Cyclic CMP + H2O → 3-cmp + H+ | cytosol | 3.1.4.16 | OEA_RS14175 | -
2,3-Cyclic AMP 3-nucleotidohydrolase | 2,3-Cyclic AMP + H2O → 3-AMP(2-) + H+ | cytosol | 3.1.4.16 | OEA_RS14175 | -
2,3-Cyclic GMP 3-nucleotidohydrolase | 2,3-Cyclic GMP + H2O → 3-GMP + H+ | cytosol | 3.1.4.16 | OEA_RS14175 | -
Adenylate Kinase | AMP + ATP ⇌ 2 ADP | cytosol | 2.7.4.3 | 1138452.3.128_17.peg | -
Adentylate Kinase (GTP) | AMP + GTP ⇌ ADP + GDP | cytosol | 2.7.4.10, 2.7.4.4 | 1138452.3.128_17.peg | -
Adenylate Cyclase | ATP → 3,5-cyclic AMP(1-) + Diphosphate | cytosol | 4.6.1.1 | OEA_RS24465 or OEA_RS24465 | -
ADPribose Diphosphatase | ADPribose + H2O → AMP + 2 H+ + alpha-D-Ribose 5-phosphate | cytosol | 3.6.1.13 | OEA_RS17105 or OEA_RS05860 | -
Adenylosuccinate Synthase | L-aspartate + GTP + IMP → N6-(1,2-Dicarboxyethyl)-AMP + GDP + 2 H+ + phosphate | cytosol | 6.3.4.4 | 1138452.3.4792.peg | -
3, 5-Bisphosphate Nucleotidase | H2O + adenosine 3,5-bismonophosphate(4-) → AMP + phosphate | cytosol | 3.1.3.7, 3.1.3.97 | - | -
ATPcytidine 5-Phosphotransferase | ATP + Cytidine → ADP + CMP + H+ | cytosol | 2.7.1.213, 2.7.1.48 | OEA_RS04865 or OEA_RS15355 | -
cytidine kinase (GTP) | Cytidine + GTP → CMP + GDP + H+ | cytosol | 2.7.1.213, 2.7.1.48 | OEA_RS04865 or OEA_RS15355 | -
Cytidylate Kinase (CMP) | ATP + CMP ⇌ ADP + CDP | cytosol | 2.7.4.14, 2.7.4.25 | OEA_RS06130 | -
adenylate kinase (CTP) | AMP + CTP ⇌ ADP + CDP | cytosol | - | 1138452.3.128_17.peg | -
Nucleoside-Diphosphate Kinase (ATP:CDP) | ATP + CDP ⇌ ADP + CTP | cytosol | 2.7.4.6 | OEA_RS06220 | -
Ribonucleoside-Diphosphate Reductase (CDP) | CDP + Reduced thioredoxin → dCDP + H2O + Oxidized thioredoxin | cytosol | 1.17.4.1 | OEA_RS03455 or OEA_RS03450 | -
adenylate kinase (dCTP) | AMP + dCTP ⇌ ADP + dCDP | cytosol | - | 1138452.3.128_17.peg | -
Cytidylate Kinase (dCMP) | ATP + dCMP ⇌ ADP + dCDP | cytosol | 2.7.4.13, 2.7.4.14, 2.7.4.25 | OEA_RS06130 | -
Nucleoside-Diphosphate Kinase (ATP:dCDP) | ATP + dCDP ⇌ ADP + dCTP | cytosol | 2.7.4.6 | OEA_RS06220 | -
Deoxyadenosine Kinase | ATP + 2-deoxyadenosine → ADP + dAMP(2-) + H+ | cytosol | 2.7.1.145, 2.7.1.74, 2.7.1.76 | OEA_RS01320 and OEA_RS01315 | -
ATP:AMP Phosphotransferase Ec:2.7.4.11 | ATP + dAMP(2-) ⇌ ADP + dADP | cytosol | 2.7.4.11 | OEA_RS00635 | -
adenylate kinase (dATP) | AMP + dATP ⇌ ADP + dADP | cytosol | - | 1138452.3.128_17.peg | -
guanylate kinase (GMPdATP) | dATP + GMP ⇌ dADP + GDP | cytosol | 2.7.4.8 | OEA_RS06640 | -
Nucleoside-Diphosphate Kinase (ATP:dADP) | ATP + dADP ⇌ ADP + dATP | cytosol | 2.7.4.6 | OEA_RS06220 | -
Deoxyuridine Kinase (ATP:Deoxyuridine) | ATP + Deoxyuridine → ADP + dUMP + H+ | cytosol | 2.7.1.145, 2.7.1.21 | OEA_RS01995 | -
Thymidylate Synthase | dUMP + 5,10-Methylenetetrahydrofolate → 7,8-Dihydrofolate + dTMP | cytosol | 2.1.1.45 | 1138452.3.3598_20.peg | -
DTMP Kinase | ATP + dTMP → ADP + dTDP | cytosol | 2.7.4.12, 2.7.4.13, 2.7.4.9 | OEA_RS01170 | -
adenylate kinase (dTTP) | AMP + dTTP ⇌ ADP + dTDP | cytosol | - | 1138452.3.128_17.peg | -
Nucleoside-Diphosphate Kinase (ATP:dTDP) | ATP + dTDP ⇌ ADP + dTTP | cytosol | 2.7.4.6 | OEA_RS06220 | -
Deoxyuridine Phosphorylase | Deoxyuridine + phosphate ⇌ 2-Deoxy-D-ribose 1-phosphate + uracil | cytosol | 2.4.2.1, 2.4.2.2, 2.4.2.3, 2.4.2.4 | (OEA_RS05890 or OEA_RS14835 or OEA_RS07725) or OEA_RS13495 | -
Guanosine ribohydrolase | Guanosine + H2O → Guanine + D-ribose | cytosol | 3.2.2.1 | OEA_RS20180 or OEA_RS25395 | -
IMP Dehydrogenase | H2O + IMP + NAD+ → H+ + NADH + Xanthosine 5-phosphate | cytosol | 1.1.1.205 | 1138452.3.214_19.peg | -
GMP Synthase | ATP + L-glutamine + H2O + Xanthosine 5-phosphate → AMP + L-glutamate + GMP + 2 H+ + Diphosphate | cytosol | 6.3.5.2 | 1138452.3.2820_17.peg or 1138452.3.8_17.peg | -
Guanylate Kinase (GMP:ATP) | ATP + GMP ⇌ ADP + GDP | cytosol | 2.7.4.8 | OEA_RS06640 | -
Inosine hydrolase | H2O + Inosine → Hypoxanthine + D-ribose | cytosol | 3.2.2.8 | OEA_RS20180 or OEA_RS25395 | -
hypoxanthine dehydrogenase | H2O + Hypoxanthine + NAD+ → H+ + NADH + Xanthine | cytosol | 1.17.1.4 | OEA_RS14920 or OEA_RS14925 or OEA_RS14930 | -
Purine-Nucleoside Phosphorylase (Xanthosine) | phosphate + xanthosine ⇌ alpha-D-Ribose 1-phosphate + Xanthine | cytosol | 2.4.2.-, 2.4.2.1 | OEA_RS14835 or OEA_RS05890 or OEA_RS07725 | -
Purine-Nucleoside Phosphorylase (Adenosine) | Adenosine + phosphate ⇌ Adenine + alpha-D-Ribose 1-phosphate | cytosol | 2.4.2.1 | OEA_RS05890 or OEA_RS14835 or OEA_RS07725 | -
adenine deaminase | Adenine + H2O + H+ → Hypoxanthine + Ammonium | cytosol | 3.5.4.2 | OEA_RS26245 or OEA_RS26670 | -
Nucleoside-Diphosphate Kinase (ATP:GDP) | ATP + GDP ⇌ ADP + GTP | cytosol | 2.7.4.6 | OEA_RS06220 | -
Nucleoside-Diphosphate Kinase (ATP:UDP) | ATP + UDP ⇌ ADP + UTP | cytosol | 2.7.4.6 | 1138452.3.3866_16.peg | -
CTP Synthase (NH3) | ATP + Ammonium + UTP → ADP + CTP + 2 H+ + phosphate | cytosol | 6.3.4.2 | OEA_RS01955 | -
UTPcytidine 5-phosphotransferase | Cytidine + UTP → CMP + H+ + UDP | cytosol | 2.7.1.48 | OEA_RS04865 or OEA_RS15355 | -
Uridine triphosphate:AMP phosphotransferase | AMP + UTP ⇌ ADP + UDP | cytosol | 2.7.4.10 | 1138452.3.128_17.peg | -
Ribonucleoside-Diphosphate Reductase (ADP) | ADP + Reduced thioredoxin → dADP + H2O + Oxidized thioredoxin | cytosol | 1.17.4.1 | OEA_RS03455 or OEA_RS03450 | -
Ribonucleoside-Diphosphate Reductase (GDP) | GDP + Reduced thioredoxin → dGDP + H2O + Oxidized thioredoxin | cytosol | 1.17.4.1 | OEA_RS03455 or OEA_RS03450 | -
adenylate kinase (dGTP) | AMP + dGTP ⇌ ADP + dGDP | cytosol | - | 1138452.3.128_17.peg | -
Deoxyguanylate Kinase (dGMP:ATP) | ATP + dGMP ⇌ ADP + dGDP | cytosol | 2.7.4.12, 2.7.4.13, 2.7.4.8 | OEA_RS06640 | -
Nucleoside-Diphosphate Kinase (ATP:dGDP) | ATP + dGDP ⇌ ADP + dGTP | cytosol | 2.7.4.6 | OEA_RS06220 | -
Nucleoside triphosphate tripolyhydrolase | dGTP + H2O → Deoxyguanosine + triphosphate(5-) | cytosol | 3.1.5.1 | OEA_RS10040 or OEA_RS01855 | -
ATP:Deoxyguanosine 5-Phosphotransferase | ATP + Deoxyguanosine → ADP + dGMP + H+ | cytosol | 2.7.1.113 | OEA_RS01315 and OEA_RS01320 | -
adenylate kinase (Inorganic triphosphate) | AMP + triphosphate(5-) ⇌ ADP + Diphosphate | cytosol | 2.7.4.3 | OEA_RS00635 | -
Ribonucleoside-Diphosphate Reductase (UDP) | Reduced thioredoxin + UDP → dUDP + H2O + Oxidized thioredoxin | cytosol | 1.17.4.1 | OEA_RS03455 or OEA_RS03450 | -
adenylate kinase (dUTP) | AMP + dUTP ⇌ ADP + dUDP | cytosol | - | 1138452.3.128_17.peg | -
Nucleoside-Diphosphate Kinase (ATP:dUDP) | ATP + dUDP ⇌ ADP + dUTP | cytosol | 2.7.4.6 | OEA_RS06220 | -
Sulfate Adenylyltransferase | ATP + H+ + sulfate → 5-adenylyl sulfate(2-) + Diphosphate | cytosol | 2.7.7.4 | 1138452.3.479_4.peg or 1138452.3.481_11.peg | -
Adenylyl-Sulfate Kinase | 5-adenylyl sulfate(2-) + ATP → ADP + H+ + Phosphoadenosine phosphosulfate | cytosol | 2.7.1.25 | 1138452.3.4447.peg | -
Thymidine Kinase (ATP:Thymidine) | ATP + Thymidine → ADP + dTMP + H+ | cytosol | 2.7.1.145, 2.7.1.21 | OEA_RS01995 | -
uridylate kinase (UMP) | ATP + UMP → ADP + UDP | cytosol | 2.7.4.22 | - | -
Xanthosine hydrolase | H2O + xanthosine → D-ribose + Xanthine | cytosol | 3.2.2.8 | OEA_RS25395 or OEA_RS20180 | -
ITPcytidine 5-phosphotransferase | Cytidine + ITP(3-) → CMP + H+ + IDP(3-) | cytosol | 2.7.4.14 | OEA_RS06130 | -
Nucleoside-Diphosphate Kinase (ATP:IDP) | ATP + IDP(3-) ⇌ ADP + ITP(3-) | cytosol | 2.7.4.6 | OEA_RS06220 | -